Gluconeogenesis in Pseudomonas trivialis

Class: Carbohydrate biosynthesis. Proteins placed by automatic annotation (unreviewed entries).

Member: pyruvate, water dikinase (EC 2.7.9.2). Genes: AA957_21730 (A0A0H5AC02)
  pyruvate + ATP + H2O = phosphoenolpyruvate + AMP + phosphate + 2 H(+) [RHEA:11364]
Member: glucose-6-phosphate isomerase (EC 5.3.1.9). Genes: pgi (AA957_18750, A0A0H5AAT6)
  alpha-D-glucose 6-phosphate = beta-D-fructose 6-phosphate [RHEA:11816]
Member: triose-phosphate isomerase (EC 5.3.1.1). Genes: tpiA (AA957_18675, A0A0H5AAF2)
  D-glyceraldehyde 3-phosphate = dihydroxyacetone phosphate [RHEA:18585]
Member: phosphoenolpyruvate carboxykinase (ATP) (EC 4.1.1.49). Genes: pckA (AA957_13105, A0A0H5ABI8)
  oxaloacetate + ATP = phosphoenolpyruvate + ADP + CO2 [RHEA:18617]
